L-arginine biosynthesis in Glutamicibacter mishrai

Class: Amino-acid biosynthesis. Proteins placed by automatic annotation (unreviewed entries).

Sub-pathway: N(2)-acetyl-L-ornithine from L-glutamate
Step 1 of 4: amino-acid N-acetyltransferase (EC 2.3.1.1); glutamate N-acetyltransferase (EC 2.3.1.35). Genes: argJ (D3791_13790, A0A6H0SP13)
  L-glutamate + acetyl-CoA = N-acetyl-L-glutamate + CoA + H(+) [RHEA:24292]
  N(2)-acetyl-L-ornithine + L-glutamate = N-acetyl-L-glutamate + L-ornithine [RHEA:15349]
Step 2 of 4: acetylglutamate kinase (EC 2.7.2.8). Genes: argB (D3791_13795, A0A6H0SLS9)
  N-acetyl-L-glutamate + ATP = N-acetyl-L-glutamyl 5-phosphate + ADP [RHEA:14629]
Step 3 of 4: N-acetyl-gamma-glutamyl-phosphate reductase (EC 1.2.1.38). Genes: argC (D3791_13785, A0A6H0SL91)
  N-acetyl-L-glutamate 5-semialdehyde + phosphate + NADP(+) = N-acetyl-L-glutamyl 5-phosphate + NADPH + H(+) [RHEA:21588]

Sub-pathway: carbamoyl phosphate from bicarbonate
Step 1 of 1: carbamoyl-phosphate synthase (glutamine-hydrolyzing) (EC 6.3.5.5). Genes: carA (D3791_16525, A0A6H0SN34)
  hydrogencarbonate + L-glutamine + 2 ATP + H2O = carbamoyl phosphate + L-glutamate + 2 ADP + phosphate + 2 H(+) [RHEA:18633]
  L-glutamine + H2O = L-glutamate + NH4(+) [RHEA:15889]
Step 1 of 1: carbamoyl-phosphate synthase (glutamine-hydrolyzing) (EC 6.3.5.5); carbamoyl-phosphate synthase (ammonia) (EC 6.3.4.16). Genes: carB (D3791_16520, A0A6H0SQ67)
  hydrogencarbonate + L-glutamine + 2 ATP + H2O = carbamoyl phosphate + L-glutamate + 2 ADP + phosphate + 2 H(+) [RHEA:18633]
  hydrogencarbonate + NH4(+) + 2 ATP = carbamoyl phosphate + 2 ADP + phosphate + 2 H(+) [RHEA:18029]

Sub-pathway: L-arginine from L-ornithine and carbamoyl phosphate
Step 2 of 3: argininosuccinate synthase (EC 6.3.4.5). Genes: argG (D3791_01370, A0A6H0SEE9)
  L-citrulline + L-aspartate + ATP = 2-(N(omega)-L-arginino)succinate + AMP + diphosphate + H(+) [RHEA:10932]
Step 3 of 3: argininosuccinate lyase (EC 4.3.2.1). Genes: argH (D3791_13825, A0A6H0SNC3)
  2-(N(omega)-L-arginino)succinate = fumarate + L-arginine [RHEA:24020]

Not placed at a step:
Other members. Genes: argR (D3791_13810, A0A6H0SL13)
